Organism: Ostreococcus sp
Source: PlantRegMap
Method: promoter scan with the factor's binding motif, no further support

Genes with the motif in their promoter (1590):
EuGene.0100010016, EuGene.0100010033, EuGene.0100010043, EuGene.0100010130, EuGene.0100010165, EuGene.0100010221, EuGene.0100010268, EuGene.0100010303, EuGene.0100010316, EuGene.0100010324, EuGene.0100010362, EuGene.0100010395, EuGene.0100010409, EuGene.0100010421, EuGene.0100010451, EuGene.0100010454, EuGene.0100010483, EuGene.0100010530, EuGene.0100010602, EuGene.0100010608, EuGene.0100010616, EuGene.0100010647, EuGene.0100010648, EuGene.0100010670, EuGene.0100010691,
EuGene.0200010044, EuGene.0200010104, EuGene.0200010237, EuGene.0200010260, EuGene.0200010331, EuGene.0200010394, EuGene.0200010395, EuGene.0200010413, EuGene.0200010441, EuGene.0200010447, EuGene.0200010456, EuGene.0300010018, EuGene.0300010066, EuGene.0300010095, EuGene.0300010111, EuGene.0300010137, EuGene.0300010149, EuGene.0300010173, EuGene.0300010184, EuGene.0300010256, EuGene.0300010297, EuGene.0300010303, EuGene.0300010313, EuGene.0400010013, EuGene.0400010077,
EuGene.0400010086, EuGene.0400010108, EuGene.0400010141, EuGene.0400010158, EuGene.0400010163, EuGene.0400010201, EuGene.0400010226, EuGene.0400010231, EuGene.0400010245, EuGene.0400010273, EuGene.0400010274, EuGene.0400010280, EuGene.0400010371, EuGene.0400010408, EuGene.0400010437, EuGene.0500010064, EuGene.0500010097, EuGene.0500010106, EuGene.0500010122, EuGene.0500010123, EuGene.0500010154, EuGene.0500010161, EuGene.0500010214, EuGene.0500010215, EuGene.0500010225,
EuGene.0500010247, EuGene.0500010253, EuGene.0500010308, EuGene.0500010340, EuGene.0500010365, EuGene.0500010405, EuGene.0500010418, EuGene.0500010433, EuGene.0500010438, EuGene.0500010476, EuGene.0500010505, EuGene.0500010514, EuGene.0500010516, EuGene.0600010008, EuGene.0600010065, EuGene.0600010153, EuGene.0600010169, EuGene.0600010241, EuGene.0600010249, EuGene.0600010283, EuGene.0600010284, EuGene.0600010323, EuGene.0600010350, EuGene.0600010370, EuGene.0600010399,
EuGene.0600010411, EuGene.0600010426, EuGene.0600010434, EuGene.0600010446, EuGene.0600010494, EuGene.0600010499, EuGene.0600010559, EuGene.0600010651, EuGene.0600010662, EuGene.0600010663, EuGene.0700010005, EuGene.0700010007, EuGene.0700010031, EuGene.0700010045, EuGene.0700010085, EuGene.0700010115, EuGene.0700010120, EuGene.0700010126, EuGene.0700010141, EuGene.0700010236, EuGene.0700010240, EuGene.0700010249, EuGene.0700010284, EuGene.0700010306, EuGene.0700010345,
EuGene.0700010348, EuGene.0700010389, EuGene.0700010393, EuGene.0700010404, EuGene.0700010405, EuGene.0700010432, EuGene.0700010493, EuGene.0700010494, EuGene.0700010512, EuGene.0800010008, EuGene.0800010025, EuGene.0800010038, EuGene.0800010052, EuGene.0800010091, EuGene.0800010092, EuGene.0800010106, EuGene.0800010111, EuGene.0800010117, EuGene.0800010155, EuGene.0800010180, EuGene.0800010193, EuGene.0800010194, EuGene.0800010197, EuGene.0800010225, EuGene.0800010261,
EuGene.0800010268, EuGene.0800010300, EuGene.0800010327, EuGene.0800010332, EuGene.0800010337, EuGene.0800010343, EuGene.0800010365, EuGene.0800010366, EuGene.0800010373, EuGene.0800010388, EuGene.0900010030, EuGene.0900010047, EuGene.0900010060, EuGene.0900010063, EuGene.0900010153, EuGene.0900010183, EuGene.0900010197, EuGene.0900010222, EuGene.0900010224, EuGene.0900010238, EuGene.0900010263, EuGene.0900010334, EuGene.0900010361, EuGene.0900010370, EuGene.0900010391,
EuGene.0900010392, EuGene.0900010433, EuGene.0900010434, EuGene.0900010476, EuGene.0900010486, EuGene.0900010541, EuGene.0900010549, EuGene.0900010559, EuGene.0900010568, EuGene.0900010573, EuGene.0900010621, EuGene.1000010055, EuGene.1000010089, EuGene.1000010096, EuGene.1000010103, EuGene.1000010106, EuGene.1000010141, EuGene.1000010161, EuGene.1000010166, EuGene.1000010178, EuGene.1000010233, EuGene.1000010245, EuGene.1100010004, EuGene.1100010018, EuGene.1100010024,
EuGene.1100010081, EuGene.1100010084, EuGene.1100010118, EuGene.1100010138, EuGene.1100010154, EuGene.1100010181, EuGene.1100010196, EuGene.1100010229, EuGene.1100010288, EuGene.1100010291, EuGene.1100010303, EuGene.1100010324, EuGene.1100010409, EuGene.1200010014, EuGene.1200010036, EuGene.1200010077, EuGene.1200010152, EuGene.1200010164, EuGene.1200010208, EuGene.1200010213, EuGene.1200010218, EuGene.1200010304, EuGene.1200010311, EuGene.1200010339, EuGene.1200010356,
EuGene.1200010358, EuGene.1200010374, EuGene.1300010126, EuGene.1300010127, EuGene.1300010215, EuGene.1300010262, EuGene.1400010028, EuGene.1400010084, EuGene.1400010090, EuGene.1400010179, EuGene.1400010212, EuGene.1400010222, EuGene.1400010223, EuGene.1400010229, EuGene.1400010284, EuGene.1400010287, EuGene.1400010288, EuGene.1400010321, EuGene.1500010007, EuGene.1500010029, EuGene.1500010030, EuGene.1500010044, EuGene.1500010094, EuGene.1500010123, EuGene.1500010127,
EuGene.1500010149, EuGene.1600010042, EuGene.1600010069, EuGene.1600010074, EuGene.1600010097, EuGene.1600010125, EuGene.1600010161, EuGene.1600010190, EuGene.1600010205, EuGene.1700010010, EuGene.1700010049, EuGene.1700010057, EuGene.1700010070, EuGene.1700010104, EuGene.1700010124, EuGene.1700010146, EuGene.1700010169, EuGene.1700010187, EuGene.1700010210, EuGene.1700010222, EuGene.1700010272, EuGene.1700010273, EuGene.1700010291, EuGene.1800010007, EuGene.1800010046,
EuGene.1800010056, EuGene.1900010020, EuGene.1900010062, EuGene.1900010097, EuGene.2000010007, EuGene.2000010075, EuGene.2000010095, EuGene.2000010120, EuGene.2000010127, EuGene.2000010137, EuGene.2000010176, EuGene.2000010207, EuGene.2000010208, EuGene.2000010230, EuGene.2000010255, EuGene.2000010302, EuGene.2000010303, EuGene.2000010343, e_gw1.1.1076.1, e_gw1.1.1136.1, e_gw1.1.1144.1, e_gw1.1.12.1, e_gw1.1.1202.1, e_gw1.1.1204.1, e_gw1.1.1233.1,
e_gw1.1.1271.1, e_gw1.1.1290.1, e_gw1.1.1310.1, e_gw1.1.1336.1, e_gw1.1.1351.1, e_gw1.1.1388.1, e_gw1.1.1461.1, e_gw1.1.1521.1, e_gw1.1.1540.1, e_gw1.1.163.1, e_gw1.1.168.1, e_gw1.1.346.1, e_gw1.1.393.1, e_gw1.1.412.1, e_gw1.1.43.1, e_gw1.1.452.1, e_gw1.1.453.1, e_gw1.1.478.1, e_gw1.1.485.1, e_gw1.1.509.1, e_gw1.1.51.1, e_gw1.1.531.1, e_gw1.1.682.1, e_gw1.1.685.1, e_gw1.1.69.1,
e_gw1.1.702.1, e_gw1.1.703.1, e_gw1.1.712.1, e_gw1.1.726.1, e_gw1.1.730.1, e_gw1.1.750.1, e_gw1.1.827.1, e_gw1.1.851.1, e_gw1.1.882.1, e_gw1.1.883.1, e_gw1.1.885.1, e_gw1.1.899.1, e_gw1.1.921.1, e_gw1.10.109.1, e_gw1.10.130.1, e_gw1.10.189.1, e_gw1.10.215.1, e_gw1.10.246.1, e_gw1.10.286.1, e_gw1.10.299.1, e_gw1.10.346.1, e_gw1.10.39.1, e_gw1.10.63.1, e_gw1.10.68.1, e_gw1.10.80.1,
e_gw1.11.12.1, e_gw1.11.123.1, e_gw1.11.128.1, e_gw1.11.175.1, e_gw1.11.210.1, e_gw1.11.219.1, e_gw1.11.282.1, e_gw1.11.321.1, e_gw1.11.344.1, e_gw1.11.378.1, e_gw1.11.386.1, e_gw1.11.407.1, e_gw1.11.47.1, e_gw1.11.504.1, e_gw1.11.506.1, e_gw1.11.517.1, e_gw1.11.522.1, e_gw1.11.554.1, e_gw1.11.568.1, e_gw1.11.594.1, e_gw1.11.618.1, e_gw1.11.659.1, e_gw1.11.666.1, e_gw1.11.672.1, e_gw1.11.690.1,
e_gw1.11.698.1, e_gw1.11.750.1, e_gw1.11.77.1, e_gw1.11.805.1, e_gw1.11.831.1, e_gw1.11.844.1, e_gw1.11.884.1, e_gw1.11.888.1, e_gw1.11.903.1, e_gw1.11.92.1, e_gw1.12.109.1, e_gw1.12.120.1, e_gw1.12.147.1, e_gw1.12.184.1, e_gw1.12.207.1, e_gw1.12.236.1, e_gw1.12.242.1, e_gw1.12.260.1, e_gw1.12.266.1, e_gw1.12.348.1, e_gw1.12.363.1, e_gw1.12.411.1, e_gw1.12.414.1, e_gw1.12.416.1, e_gw1.12.479.1,
e_gw1.12.482.1, e_gw1.12.491.1, e_gw1.12.519.1, e_gw1.12.522.1, e_gw1.12.556.1, e_gw1.12.612.1, e_gw1.12.622.1, e_gw1.12.634.1, e_gw1.12.660.1, e_gw1.12.7.1, e_gw1.12.752.1, e_gw1.12.774.1, e_gw1.12.788.1, e_gw1.12.8.1, e_gw1.12.80.1, e_gw1.12.821.1, e_gw1.12.853.1, e_gw1.12.92.1, e_gw1.13.107.1, e_gw1.13.176.1, e_gw1.13.267.1, e_gw1.13.269.1, e_gw1.13.305.1, e_gw1.13.323.1, e_gw1.13.332.1,
e_gw1.13.344.1, e_gw1.13.356.1, e_gw1.13.359.1, e_gw1.13.426.1, e_gw1.13.433.1, e_gw1.13.470.1, e_gw1.13.482.1, e_gw1.13.512.1, e_gw1.13.514.1, e_gw1.13.595.1, e_gw1.13.619.1, e_gw1.13.65.1, e_gw1.13.683.1, e_gw1.13.693.1, e_gw1.13.703.1, e_gw1.13.744.1, e_gw1.13.82.1, e_gw1.14.102.1, e_gw1.14.180.1, e_gw1.14.22.1, e_gw1.14.249.1, e_gw1.14.26.1, e_gw1.14.299.1, e_gw1.14.311.1, e_gw1.14.313.1,
e_gw1.14.329.1, e_gw1.14.331.1, e_gw1.14.403.1, e_gw1.14.408.1, e_gw1.14.426.1, e_gw1.14.44.1, e_gw1.14.452.1, e_gw1.14.458.1, e_gw1.14.475.1, e_gw1.14.500.1, e_gw1.14.523.1, e_gw1.14.534.1, e_gw1.14.546.1, e_gw1.14.578.1, e_gw1.14.579.1, e_gw1.14.647.1, e_gw1.14.65.1, e_gw1.14.654.1, e_gw1.14.733.1, e_gw1.14.756.1, e_gw1.14.84.1, e_gw1.14.93.1, e_gw1.15.107.1, e_gw1.15.116.1, e_gw1.15.139.1,
e_gw1.15.140.1, e_gw1.15.165.1, e_gw1.15.17.1, e_gw1.15.180.1, e_gw1.15.192.1, e_gw1.15.194.1, e_gw1.15.228.1, e_gw1.15.242.1, e_gw1.15.260.1, e_gw1.15.314.1, e_gw1.15.319.1, e_gw1.15.330.1, e_gw1.15.51.1, e_gw1.15.58.1, e_gw1.15.68.1, e_gw1.15.76.1, e_gw1.16.150.1, e_gw1.16.198.1, e_gw1.16.238.1, e_gw1.16.274.1, e_gw1.16.302.1, e_gw1.16.306.1, e_gw1.16.34.1, e_gw1.16.347.1, e_gw1.16.371.1,
e_gw1.16.385.1, e_gw1.16.405.1, e_gw1.16.442.1, e_gw1.16.478.1, e_gw1.16.486.1, e_gw1.16.522.1, e_gw1.16.546.1, e_gw1.16.597.1, e_gw1.16.604.1, e_gw1.16.61.1, e_gw1.16.62.1, e_gw1.16.88.1, e_gw1.16.89.1, e_gw1.17.134.1, e_gw1.17.198.1, e_gw1.17.205.1, e_gw1.17.230.1, e_gw1.17.267.1, e_gw1.17.27.1, e_gw1.17.297.1, e_gw1.17.317.1, e_gw1.17.35.1, e_gw1.17.350.1, e_gw1.17.398.1, e_gw1.17.538.1,
e_gw1.17.542.1, e_gw1.17.551.1, e_gw1.17.562.1, e_gw1.17.617.1, e_gw1.17.632.1, e_gw1.18.30.1, e_gw1.18.39.1, e_gw1.18.6.1, e_gw1.18.7.1, e_gw1.19.174.1, e_gw1.19.193.1, e_gw1.19.194.1, e_gw1.19.2.1, e_gw1.19.202.1, e_gw1.19.42.1, e_gw1.19.43.1, e_gw1.2.1003.1, e_gw1.2.1008.1, e_gw1.2.1019.1, e_gw1.2.1029.1, e_gw1.2.106.1, e_gw1.2.110.1, e_gw1.2.1108.1, e_gw1.2.124.1, e_gw1.2.134.1,
e_gw1.2.136.1, e_gw1.2.143.1, e_gw1.2.201.1, e_gw1.2.333.1, e_gw1.2.455.1, e_gw1.2.513.1, e_gw1.2.546.1, e_gw1.2.564.1, e_gw1.2.615.1, e_gw1.2.622.1, e_gw1.2.663.1, e_gw1.2.672.1, e_gw1.2.676.1, e_gw1.2.688.1, e_gw1.2.707.1, e_gw1.2.731.1, e_gw1.2.750.1, e_gw1.2.778.1, e_gw1.2.832.1, e_gw1.2.937.1, e_gw1.2.953.1, e_gw1.2.967.1, e_gw1.2.998.1, e_gw1.20.104.1, e_gw1.20.11.1,
e_gw1.20.135.1, e_gw1.20.148.1, e_gw1.20.27.1, e_gw1.20.304.1, e_gw1.20.323.1, e_gw1.20.33.1, e_gw1.20.413.1, e_gw1.20.429.1, e_gw1.20.444.1, e_gw1.20.447.1, e_gw1.20.45.1, e_gw1.20.473.1, e_gw1.20.487.1, e_gw1.20.493.1, e_gw1.20.557.1, e_gw1.20.559.1, e_gw1.20.569.1, e_gw1.20.638.1, e_gw1.20.644.1, e_gw1.20.661.1, e_gw1.20.681.1, e_gw1.20.684.1, e_gw1.20.707.1, e_gw1.20.768.1, e_gw1.3.103.1,
e_gw1.3.106.1, e_gw1.3.129.1, e_gw1.3.176.1, e_gw1.3.19.1, e_gw1.3.205.1, e_gw1.3.254.1, e_gw1.3.260.1, e_gw1.3.267.1, e_gw1.3.329.1, e_gw1.3.33.1, e_gw1.3.344.1, e_gw1.3.350.1, e_gw1.3.36.1, e_gw1.3.385.1, e_gw1.3.388.1, e_gw1.3.445.1, e_gw1.3.511.1, e_gw1.3.513.1, e_gw1.3.517.1, e_gw1.3.534.1, e_gw1.3.545.1, e_gw1.3.563.1, e_gw1.3.601.1, e_gw1.3.611.1, e_gw1.3.647.1,
e_gw1.3.98.1, e_gw1.4.1017.1, e_gw1.4.1093.1, e_gw1.4.1101.1, e_gw1.4.1121.1, e_gw1.4.1144.1, e_gw1.4.1169.1, e_gw1.4.1196.1, e_gw1.4.225.1, e_gw1.4.226.1, e_gw1.4.227.1, e_gw1.4.28.1, e_gw1.4.280.1, e_gw1.4.306.1, e_gw1.4.382.1, e_gw1.4.42.1, e_gw1.4.425.1, e_gw1.4.451.1, e_gw1.4.547.1, e_gw1.4.555.1, e_gw1.4.59.1, e_gw1.4.625.1, e_gw1.4.63.1, e_gw1.4.639.1, e_gw1.4.660.1,
e_gw1.4.666.1, e_gw1.4.688.1, e_gw1.4.699.1, e_gw1.4.711.1, e_gw1.4.730.1, e_gw1.4.739.1, e_gw1.4.743.1, e_gw1.4.754.1, e_gw1.4.771.1, e_gw1.4.776.1, e_gw1.4.795.1, e_gw1.4.810.1, e_gw1.4.838.1, e_gw1.4.843.1, e_gw1.4.875.1, e_gw1.4.884.1, e_gw1.4.899.1, e_gw1.4.909.1, e_gw1.4.967.1, e_gw1.4.970.1, e_gw1.5.1001.1, e_gw1.5.1075.1, e_gw1.5.1120.1, e_gw1.5.1122.1, e_gw1.5.1130.1,
e_gw1.5.13.1, e_gw1.5.134.1, e_gw1.5.155.1, e_gw1.5.195.1, e_gw1.5.205.1, e_gw1.5.231.1, e_gw1.5.264.1, e_gw1.5.285.1, e_gw1.5.302.1, e_gw1.5.307.1, e_gw1.5.308.1, e_gw1.5.329.1, e_gw1.5.351.1, e_gw1.5.364.1, e_gw1.5.393.1, e_gw1.5.420.1, e_gw1.5.437.1, e_gw1.5.443.1, e_gw1.5.453.1, e_gw1.5.496.1, e_gw1.5.60.1, e_gw1.5.645.1, e_gw1.5.648.1, e_gw1.5.650.1, e_gw1.5.657.1,
e_gw1.5.680.1, e_gw1.5.689.1, e_gw1.5.697.1, e_gw1.5.703.1, e_gw1.5.708.1, e_gw1.5.720.1, e_gw1.5.73.1, e_gw1.5.740.1, e_gw1.5.753.1, e_gw1.5.788.1, e_gw1.5.79.1, e_gw1.5.790.1, e_gw1.5.794.1, e_gw1.5.809.1, e_gw1.5.849.1, e_gw1.5.865.1, e_gw1.5.876.1, e_gw1.5.925.1, e_gw1.5.933.1, e_gw1.5.944.1, e_gw1.5.952.1, e_gw1.5.978.1, e_gw1.5.988.1, e_gw1.6.1021.1, e_gw1.6.1033.1,
e_gw1.6.1058.1, e_gw1.6.1068.1, e_gw1.6.1162.1, e_gw1.6.1185.1, e_gw1.6.1197.1, e_gw1.6.1230.1, e_gw1.6.1250.1, e_gw1.6.1327.1, e_gw1.6.1441.1, e_gw1.6.1453.1, e_gw1.6.1479.1, e_gw1.6.1498.1, e_gw1.6.1506.1, e_gw1.6.1512.1, e_gw1.6.1515.1, e_gw1.6.1533.1, e_gw1.6.1556.1, e_gw1.6.1560.1, e_gw1.6.1568.1, e_gw1.6.1578.1, e_gw1.6.1591.1, e_gw1.6.1601.1, e_gw1.6.1606.1, e_gw1.6.1615.1, e_gw1.6.1662.1,
e_gw1.6.1671.1, e_gw1.6.1708.1, e_gw1.6.1712.1, e_gw1.6.194.1, e_gw1.6.198.1, e_gw1.6.20.1, e_gw1.6.229.1, e_gw1.6.235.1, e_gw1.6.240.1, e_gw1.6.259.1, e_gw1.6.264.1, e_gw1.6.281.1, e_gw1.6.291.1, e_gw1.6.303.1, e_gw1.6.308.1, e_gw1.6.39.1, e_gw1.6.422.1, e_gw1.6.443.1, e_gw1.6.501.1, e_gw1.6.555.1, e_gw1.6.60.1, e_gw1.6.616.1, e_gw1.6.628.1, e_gw1.6.747.1, e_gw1.6.75.1,
e_gw1.6.782.1, e_gw1.6.846.1, e_gw1.6.861.1, e_gw1.6.870.1, e_gw1.6.942.1, e_gw1.6.95.1, e_gw1.6.954.1, e_gw1.6.978.1, e_gw1.7.1010.1, e_gw1.7.1028.1, e_gw1.7.116.1, e_gw1.7.122.1, e_gw1.7.141.1, e_gw1.7.160.1, e_gw1.7.211.1, e_gw1.7.239.1, e_gw1.7.29.1, e_gw1.7.303.1, e_gw1.7.31.1, e_gw1.7.32.1, e_gw1.7.334.1, e_gw1.7.377.1, e_gw1.7.456.1, e_gw1.7.523.1, e_gw1.7.528.1,
e_gw1.7.546.1, e_gw1.7.601.1, e_gw1.7.607.1, e_gw1.7.611.1, e_gw1.7.646.1, e_gw1.7.648.1, e_gw1.7.653.1, e_gw1.7.747.1, e_gw1.7.749.1, e_gw1.7.767.1, e_gw1.7.786.1, e_gw1.7.794.1, e_gw1.7.799.1, e_gw1.7.850.1, e_gw1.7.862.1, e_gw1.7.875.1, e_gw1.7.904.1, e_gw1.7.987.1, e_gw1.7.994.1, e_gw1.8.124.1, e_gw1.8.133.1, e_gw1.8.180.1, e_gw1.8.237.1, e_gw1.8.249.1, e_gw1.8.268.1,
e_gw1.8.41.1, e_gw1.8.47.1, e_gw1.8.482.1, e_gw1.8.483.1, e_gw1.8.490.1, e_gw1.8.502.1, e_gw1.8.510.1, e_gw1.8.619.1, e_gw1.8.660.1, e_gw1.8.699.1, e_gw1.8.731.1, e_gw1.8.750.1, e_gw1.8.756.1, e_gw1.8.839.1, e_gw1.8.869.1, e_gw1.8.95.1, e_gw1.9.1115.1, e_gw1.9.1120.1, e_gw1.9.1129.1, e_gw1.9.1147.1, e_gw1.9.1155.1, e_gw1.9.12.1, e_gw1.9.1222.1, e_gw1.9.1239.1, e_gw1.9.1250.1,
e_gw1.9.1264.1, e_gw1.9.1275.1, e_gw1.9.1290.1, e_gw1.9.1328.1, e_gw1.9.1358.1, e_gw1.9.1359.1, e_gw1.9.1368.1, e_gw1.9.1374.1, e_gw1.9.1375.1, e_gw1.9.14.1, e_gw1.9.154.1, e_gw1.9.169.1, e_gw1.9.349.1, e_gw1.9.362.1, e_gw1.9.391.1, e_gw1.9.398.1, e_gw1.9.416.1, e_gw1.9.424.1, e_gw1.9.430.1, e_gw1.9.432.1, e_gw1.9.465.1, e_gw1.9.469.1, e_gw1.9.484.1, e_gw1.9.523.1, e_gw1.9.569.1,
e_gw1.9.575.1, e_gw1.9.708.1, e_gw1.9.756.1, e_gw1.9.76.1, e_gw1.9.77.1, e_gw1.9.772.1, e_gw1.9.777.1, e_gw1.9.78.1, e_gw1.9.804.1, e_gw1.9.806.1, e_gw1.9.812.1, e_gw1.9.816.1, e_gw1.9.823.1, e_gw1.9.841.1, e_gw1.9.858.1, e_gw1.9.870.1, e_gw1.9.913.1, e_gw1.9.917.1, e_gw1.9.939.1, e_gw1.9.967.1, e_gw1.9.992.1, e_gw1.9.993.1, fgenesh1_kg.chr_10_#_21_#_CBPU_CBPX_CBPY_1462_1, fgenesh1_kg.chr_11_#_48_#_CBPU_CBPX_CBPY_1309_1, fgenesh1_kg.chr_12_#_27_#_CBPU_CBPX_CBPY_1211_2,
fgenesh1_kg.chr_12_#_29_#_CBPU_CBPX_CBPY_557_1, fgenesh1_kg.chr_12_#_35_#_CBPU_CBPX_CBPY_1437_1, fgenesh1_kg.chr_14_#_39_#_CBPU_CBPX_CBPY_826_1, fgenesh1_kg.chr_16_#_24_#_CBPU_CBPX_CBPY_1271_1, fgenesh1_kg.chr_16_#_26_#_CBPU_CBPX_CBPY_312_1, fgenesh1_kg.chr_17_#_11_#_CBPU_CBPX_CBPY_1184_1, fgenesh1_kg.chr_17_#_20_#_CBPU_CBPX_CBPY_650_1, fgenesh1_kg.chr_17_#_21_#_CBPU_CBPX_CBPY_611_1, fgenesh1_kg.chr_18_#_14_#_CBPU_CBPX_CBPY_590_1, fgenesh1_kg.chr_19_#_11_#_CBPU_CBPX_CBPY_574_1, fgenesh1_kg.chr_19_#_14_#_CBPU_CBPX_CBPY_1359_1, fgenesh1_kg.chr_1_#_68_#_CBPU_CBPX_CBPY_210_1, fgenesh1_kg.chr_1_#_92_#_CBPU_CBPX_CBPY_704_1, fgenesh1_kg.chr_2_#_115_#_CBPU_CBPX_CBPY_158_1, fgenesh1_kg.chr_2_#_49_#_CBPU_CBPX_CBPY_590_1, fgenesh1_kg.chr_2_#_9_#_CBPU_CBPX_CBPY_436_1, fgenesh1_kg.chr_3_#_38_#_CBPU_CBPX_CBPY_516_1, fgenesh1_kg.chr_4_#_44_#_CBPU_CBPX_CBPY_938_1, fgenesh1_kg.chr_5_#_25_#_CBPU_CBPX_CBPY_933_1, fgenesh1_kg.chr_5_#_68_#_CBPU_CBPX_CBPY_1582_1, fgenesh1_kg.chr_6_#_14_#_CBPU_CBPX_CBPY_798_1, fgenesh1_kg.chr_6_#_35_#_CBPU_CBPX_CBPY_1253_1, fgenesh1_kg.chr_7_#_13_#_CBPU_CBPX_CBPY_1326_1, fgenesh1_kg.chr_7_#_2_#_CBPU_CBPX_CBPY_1834_0_CBPX1298.g1, fgenesh1_kg.chr_8_#_29_#_CBPU_CBPX_CBPY_1731_0_CBPU1498.g1,
fgenesh1_kg.chr_8_#_49_#_CBPU_CBPX_CBPY_1199_1, fgenesh1_kg.chr_8_#_4_#_CBPU_CBPX_CBPY_643_1, fgenesh1_kg.chr_8_#_8_#_CBPU_CBPX_CBPY_326_1, fgenesh1_kg.chr_9_#_10_#_CBPU_CBPX_CBPY_1251_1, fgenesh1_kg.chr_9_#_27_#_CBPU_CBPX_CBPY_954_1, fgenesh1_pg.chr_10_#_101, fgenesh1_pg.chr_10_#_107, fgenesh1_pg.chr_10_#_127, fgenesh1_pg.chr_10_#_35, fgenesh1_pg.chr_11_#_126, fgenesh1_pg.chr_11_#_128, fgenesh1_pg.chr_11_#_204, fgenesh1_pg.chr_11_#_237, fgenesh1_pg.chr_11_#_25, fgenesh1_pg.chr_11_#_53, fgenesh1_pg.chr_12_#_127, fgenesh1_pg.chr_12_#_225, fgenesh1_pg.chr_13_#_102, fgenesh1_pg.chr_13_#_192, fgenesh1_pg.chr_13_#_64, fgenesh1_pg.chr_14_#_12, fgenesh1_pg.chr_14_#_203, fgenesh1_pg.chr_14_#_42, fgenesh1_pg.chr_15_#_11, fgenesh1_pg.chr_15_#_12,
fgenesh1_pg.chr_15_#_14, fgenesh1_pg.chr_15_#_24, fgenesh1_pg.chr_15_#_26, fgenesh1_pg.chr_15_#_4, fgenesh1_pg.chr_15_#_75, fgenesh1_pg.chr_16_#_123, fgenesh1_pg.chr_16_#_50, fgenesh1_pg.chr_17_#_117, fgenesh1_pg.chr_17_#_137, fgenesh1_pg.chr_17_#_156, fgenesh1_pg.chr_17_#_160, fgenesh1_pg.chr_17_#_60, fgenesh1_pg.chr_18_#_29, fgenesh1_pg.chr_1_#_158, fgenesh1_pg.chr_1_#_304, fgenesh1_pg.chr_1_#_332, fgenesh1_pg.chr_1_#_395, fgenesh1_pg.chr_1_#_403, fgenesh1_pg.chr_1_#_50, fgenesh1_pg.chr_1_#_88, fgenesh1_pg.chr_20_#_124, fgenesh1_pg.chr_20_#_166, fgenesh1_pg.chr_20_#_168, fgenesh1_pg.chr_20_#_21, fgenesh1_pg.chr_20_#_62,
fgenesh1_pg.chr_2_#_210, fgenesh1_pg.chr_2_#_27, fgenesh1_pg.chr_2_#_270, fgenesh1_pg.chr_2_#_36, fgenesh1_pg.chr_2_#_37, fgenesh1_pg.chr_2_#_5, fgenesh1_pg.chr_2_#_84, fgenesh1_pg.chr_3_#_148, fgenesh1_pg.chr_3_#_195, fgenesh1_pg.chr_3_#_35, fgenesh1_pg.chr_3_#_39, fgenesh1_pg.chr_3_#_70, fgenesh1_pg.chr_4_#_105, fgenesh1_pg.chr_4_#_148, fgenesh1_pg.chr_4_#_184, fgenesh1_pg.chr_4_#_209, fgenesh1_pg.chr_4_#_21, fgenesh1_pg.chr_4_#_222, fgenesh1_pg.chr_4_#_266, fgenesh1_pg.chr_4_#_310, fgenesh1_pg.chr_5_#_125, fgenesh1_pg.chr_5_#_179, fgenesh1_pg.chr_5_#_26, fgenesh1_pg.chr_5_#_73, fgenesh1_pg.chr_5_#_91,
fgenesh1_pg.chr_6_#_116, fgenesh1_pg.chr_6_#_117, fgenesh1_pg.chr_6_#_19, fgenesh1_pg.chr_6_#_321, fgenesh1_pg.chr_6_#_44, fgenesh1_pg.chr_6_#_463, fgenesh1_pg.chr_6_#_469, fgenesh1_pg.chr_6_#_51, fgenesh1_pg.chr_6_#_84, fgenesh1_pg.chr_7_#_176, fgenesh1_pg.chr_7_#_186, fgenesh1_pg.chr_7_#_229, fgenesh1_pg.chr_8_#_114, fgenesh1_pg.chr_8_#_156, fgenesh1_pg.chr_8_#_187, fgenesh1_pg.chr_8_#_211, fgenesh1_pg.chr_8_#_216, fgenesh1_pg.chr_8_#_64, fgenesh1_pg.chr_9_#_110, fgenesh1_pg.chr_9_#_117, fgenesh1_pg.chr_9_#_130, fgenesh1_pg.chr_9_#_19, fgenesh1_pg.chr_9_#_210, fgenesh1_pg.chr_9_#_24, fgenesh1_pg.chr_9_#_27,
fgenesh1_pg.chr_9_#_292, fgenesh1_pg.chr_9_#_322, fgenesh1_pg.chr_9_#_323, fgenesh1_pg.chr_9_#_379, fgenesh1_pm.chr_10_#_100, fgenesh1_pm.chr_10_#_101, fgenesh1_pm.chr_10_#_108, fgenesh1_pm.chr_10_#_129, fgenesh1_pm.chr_10_#_132, fgenesh1_pm.chr_10_#_45, fgenesh1_pm.chr_10_#_85, fgenesh1_pm.chr_10_#_9, fgenesh1_pm.chr_10_#_93, fgenesh1_pm.chr_11_#_107, fgenesh1_pm.chr_11_#_12, fgenesh1_pm.chr_11_#_203, fgenesh1_pm.chr_11_#_205, fgenesh1_pm.chr_11_#_210, fgenesh1_pm.chr_11_#_214, fgenesh1_pm.chr_11_#_270, fgenesh1_pm.chr_11_#_275, fgenesh1_pm.chr_11_#_276, fgenesh1_pm.chr_11_#_28, fgenesh1_pm.chr_11_#_304, fgenesh1_pm.chr_11_#_316,
fgenesh1_pm.chr_11_#_317, fgenesh1_pm.chr_11_#_32, fgenesh1_pm.chr_11_#_54, fgenesh1_pm.chr_11_#_56, fgenesh1_pm.chr_11_#_60, fgenesh1_pm.chr_11_#_85, fgenesh1_pm.chr_12_#_128, fgenesh1_pm.chr_12_#_142, fgenesh1_pm.chr_12_#_158, fgenesh1_pm.chr_12_#_162, fgenesh1_pm.chr_12_#_213, fgenesh1_pm.chr_12_#_237, fgenesh1_pm.chr_12_#_242, fgenesh1_pm.chr_12_#_250, fgenesh1_pm.chr_12_#_271, fgenesh1_pm.chr_12_#_272, fgenesh1_pm.chr_12_#_282, fgenesh1_pm.chr_12_#_56, fgenesh1_pm.chr_12_#_58, fgenesh1_pm.chr_12_#_67, fgenesh1_pm.chr_12_#_85, fgenesh1_pm.chr_13_#_105, fgenesh1_pm.chr_13_#_110, fgenesh1_pm.chr_13_#_122, fgenesh1_pm.chr_13_#_125,
fgenesh1_pm.chr_13_#_145, fgenesh1_pm.chr_13_#_146, fgenesh1_pm.chr_13_#_156, fgenesh1_pm.chr_13_#_188, fgenesh1_pm.chr_13_#_197, fgenesh1_pm.chr_13_#_20, fgenesh1_pm.chr_13_#_201, fgenesh1_pm.chr_13_#_208, fgenesh1_pm.chr_13_#_226, fgenesh1_pm.chr_13_#_236, fgenesh1_pm.chr_13_#_243, fgenesh1_pm.chr_13_#_246, fgenesh1_pm.chr_13_#_247, fgenesh1_pm.chr_13_#_249, fgenesh1_pm.chr_13_#_35, fgenesh1_pm.chr_14_#_100, fgenesh1_pm.chr_14_#_126, fgenesh1_pm.chr_14_#_147, fgenesh1_pm.chr_14_#_211, fgenesh1_pm.chr_14_#_229, fgenesh1_pm.chr_14_#_250, fgenesh1_pm.chr_14_#_26, fgenesh1_pm.chr_14_#_36, fgenesh1_pm.chr_14_#_47, fgenesh1_pm.chr_14_#_51,
fgenesh1_pm.chr_14_#_55, fgenesh1_pm.chr_15_#_23, fgenesh1_pm.chr_15_#_75, fgenesh1_pm.chr_15_#_9, fgenesh1_pm.chr_16_#_115, fgenesh1_pm.chr_16_#_133, fgenesh1_pm.chr_16_#_14, fgenesh1_pm.chr_16_#_147, fgenesh1_pm.chr_16_#_148, fgenesh1_pm.chr_16_#_165, fgenesh1_pm.chr_16_#_188, fgenesh1_pm.chr_16_#_2, fgenesh1_pm.chr_16_#_60, fgenesh1_pm.chr_16_#_95, fgenesh1_pm.chr_17_#_103, fgenesh1_pm.chr_17_#_107, fgenesh1_pm.chr_17_#_11, fgenesh1_pm.chr_17_#_125, fgenesh1_pm.chr_17_#_15, fgenesh1_pm.chr_17_#_152, fgenesh1_pm.chr_17_#_153, fgenesh1_pm.chr_17_#_17, fgenesh1_pm.chr_17_#_37, fgenesh1_pm.chr_17_#_48, fgenesh1_pm.chr_17_#_49,
fgenesh1_pm.chr_17_#_69, fgenesh1_pm.chr_17_#_72, fgenesh1_pm.chr_17_#_78, fgenesh1_pm.chr_19_#_35, fgenesh1_pm.chr_19_#_71, fgenesh1_pm.chr_1_#_142, fgenesh1_pm.chr_1_#_179, fgenesh1_pm.chr_1_#_192, fgenesh1_pm.chr_1_#_206, fgenesh1_pm.chr_1_#_228, fgenesh1_pm.chr_1_#_240, fgenesh1_pm.chr_1_#_241, fgenesh1_pm.chr_1_#_271, fgenesh1_pm.chr_1_#_35, fgenesh1_pm.chr_1_#_378, fgenesh1_pm.chr_1_#_392, fgenesh1_pm.chr_1_#_395, fgenesh1_pm.chr_1_#_398, fgenesh1_pm.chr_1_#_426, fgenesh1_pm.chr_1_#_429, fgenesh1_pm.chr_1_#_442, fgenesh1_pm.chr_1_#_458, fgenesh1_pm.chr_1_#_470, fgenesh1_pm.chr_1_#_496, fgenesh1_pm.chr_1_#_517,
fgenesh1_pm.chr_1_#_523, fgenesh1_pm.chr_1_#_538, fgenesh1_pm.chr_1_#_543, fgenesh1_pm.chr_1_#_546, fgenesh1_pm.chr_1_#_95, fgenesh1_pm.chr_20_#_105, fgenesh1_pm.chr_20_#_127, fgenesh1_pm.chr_20_#_129, fgenesh1_pm.chr_20_#_133, fgenesh1_pm.chr_20_#_138, fgenesh1_pm.chr_20_#_152, fgenesh1_pm.chr_20_#_16, fgenesh1_pm.chr_20_#_168, fgenesh1_pm.chr_20_#_177, fgenesh1_pm.chr_20_#_182, fgenesh1_pm.chr_20_#_183, fgenesh1_pm.chr_20_#_201, fgenesh1_pm.chr_20_#_208, fgenesh1_pm.chr_20_#_242, fgenesh1_pm.chr_20_#_245, fgenesh1_pm.chr_20_#_3, fgenesh1_pm.chr_20_#_52, fgenesh1_pm.chr_2_#_103, fgenesh1_pm.chr_2_#_13, fgenesh1_pm.chr_2_#_166,
fgenesh1_pm.chr_2_#_176, fgenesh1_pm.chr_2_#_195, fgenesh1_pm.chr_2_#_2, fgenesh1_pm.chr_2_#_219, fgenesh1_pm.chr_2_#_220, fgenesh1_pm.chr_2_#_244, fgenesh1_pm.chr_2_#_248, fgenesh1_pm.chr_2_#_283, fgenesh1_pm.chr_2_#_306, fgenesh1_pm.chr_2_#_339, fgenesh1_pm.chr_2_#_5, fgenesh1_pm.chr_2_#_67, fgenesh1_pm.chr_3_#_10, fgenesh1_pm.chr_3_#_104, fgenesh1_pm.chr_3_#_108, fgenesh1_pm.chr_3_#_112, fgenesh1_pm.chr_3_#_127, fgenesh1_pm.chr_3_#_139, fgenesh1_pm.chr_3_#_146, fgenesh1_pm.chr_3_#_176, fgenesh1_pm.chr_3_#_190, fgenesh1_pm.chr_3_#_194, fgenesh1_pm.chr_3_#_199, fgenesh1_pm.chr_3_#_200, fgenesh1_pm.chr_3_#_203,
fgenesh1_pm.chr_3_#_204, fgenesh1_pm.chr_3_#_210, fgenesh1_pm.chr_3_#_211, fgenesh1_pm.chr_3_#_230, fgenesh1_pm.chr_3_#_245, fgenesh1_pm.chr_3_#_56, fgenesh1_pm.chr_3_#_71, fgenesh1_pm.chr_3_#_82, fgenesh1_pm.chr_3_#_90, fgenesh1_pm.chr_4_#_136, fgenesh1_pm.chr_4_#_137, fgenesh1_pm.chr_4_#_148, fgenesh1_pm.chr_4_#_168, fgenesh1_pm.chr_4_#_185, fgenesh1_pm.chr_4_#_186, fgenesh1_pm.chr_4_#_22, fgenesh1_pm.chr_4_#_230, fgenesh1_pm.chr_4_#_245, fgenesh1_pm.chr_4_#_263, fgenesh1_pm.chr_4_#_311, fgenesh1_pm.chr_4_#_312, fgenesh1_pm.chr_4_#_318, fgenesh1_pm.chr_4_#_319, fgenesh1_pm.chr_4_#_351, fgenesh1_pm.chr_4_#_353,
fgenesh1_pm.chr_4_#_384, fgenesh1_pm.chr_4_#_6, fgenesh1_pm.chr_4_#_67, fgenesh1_pm.chr_5_#_129, fgenesh1_pm.chr_5_#_136, fgenesh1_pm.chr_5_#_166, fgenesh1_pm.chr_5_#_203, fgenesh1_pm.chr_5_#_204, fgenesh1_pm.chr_5_#_205, fgenesh1_pm.chr_5_#_214, fgenesh1_pm.chr_5_#_230, fgenesh1_pm.chr_5_#_233, fgenesh1_pm.chr_5_#_280, fgenesh1_pm.chr_5_#_309, fgenesh1_pm.chr_5_#_392, fgenesh1_pm.chr_5_#_393, fgenesh1_pm.chr_5_#_395, fgenesh1_pm.chr_5_#_4, fgenesh1_pm.chr_5_#_5, fgenesh1_pm.chr_6_#_108, fgenesh1_pm.chr_6_#_11, fgenesh1_pm.chr_6_#_112, fgenesh1_pm.chr_6_#_132, fgenesh1_pm.chr_6_#_144, fgenesh1_pm.chr_6_#_160,
fgenesh1_pm.chr_6_#_182, fgenesh1_pm.chr_6_#_257, fgenesh1_pm.chr_6_#_264, fgenesh1_pm.chr_6_#_276, fgenesh1_pm.chr_6_#_307, fgenesh1_pm.chr_6_#_325, fgenesh1_pm.chr_6_#_327, fgenesh1_pm.chr_6_#_328, fgenesh1_pm.chr_6_#_330, fgenesh1_pm.chr_6_#_340, fgenesh1_pm.chr_6_#_355, fgenesh1_pm.chr_6_#_382, fgenesh1_pm.chr_6_#_399, fgenesh1_pm.chr_6_#_417, fgenesh1_pm.chr_6_#_429, fgenesh1_pm.chr_6_#_430, fgenesh1_pm.chr_6_#_451, fgenesh1_pm.chr_6_#_479, fgenesh1_pm.chr_6_#_482, fgenesh1_pm.chr_6_#_487, fgenesh1_pm.chr_6_#_510, fgenesh1_pm.chr_6_#_52, fgenesh1_pm.chr_6_#_536, fgenesh1_pm.chr_6_#_544, fgenesh1_pm.chr_6_#_65,
fgenesh1_pm.chr_6_#_80, fgenesh1_pm.chr_6_#_90, fgenesh1_pm.chr_7_#_10, fgenesh1_pm.chr_7_#_118, fgenesh1_pm.chr_7_#_138, fgenesh1_pm.chr_7_#_141, fgenesh1_pm.chr_7_#_149, fgenesh1_pm.chr_7_#_153, fgenesh1_pm.chr_7_#_16, fgenesh1_pm.chr_7_#_162, fgenesh1_pm.chr_7_#_176, fgenesh1_pm.chr_7_#_181, fgenesh1_pm.chr_7_#_191, fgenesh1_pm.chr_7_#_20, fgenesh1_pm.chr_7_#_261, fgenesh1_pm.chr_7_#_266, fgenesh1_pm.chr_7_#_274, fgenesh1_pm.chr_7_#_31, fgenesh1_pm.chr_7_#_337, fgenesh1_pm.chr_7_#_78, fgenesh1_pm.chr_7_#_83, fgenesh1_pm.chr_7_#_94, fgenesh1_pm.chr_8_#_104, fgenesh1_pm.chr_8_#_106, fgenesh1_pm.chr_8_#_128,
fgenesh1_pm.chr_8_#_140, fgenesh1_pm.chr_8_#_154, fgenesh1_pm.chr_8_#_156, fgenesh1_pm.chr_8_#_179, fgenesh1_pm.chr_8_#_200, fgenesh1_pm.chr_8_#_210, fgenesh1_pm.chr_8_#_225, fgenesh1_pm.chr_8_#_254, fgenesh1_pm.chr_8_#_255, fgenesh1_pm.chr_8_#_266, fgenesh1_pm.chr_8_#_275, fgenesh1_pm.chr_8_#_3, fgenesh1_pm.chr_8_#_45, fgenesh1_pm.chr_8_#_67, fgenesh1_pm.chr_8_#_7, fgenesh1_pm.chr_8_#_78, fgenesh1_pm.chr_8_#_81, fgenesh1_pm.chr_8_#_9, fgenesh1_pm.chr_9_#_114, fgenesh1_pm.chr_9_#_165, fgenesh1_pm.chr_9_#_178, fgenesh1_pm.chr_9_#_224, fgenesh1_pm.chr_9_#_227, fgenesh1_pm.chr_9_#_233, fgenesh1_pm.chr_9_#_270,
fgenesh1_pm.chr_9_#_289, fgenesh1_pm.chr_9_#_30, fgenesh1_pm.chr_9_#_331, fgenesh1_pm.chr_9_#_339, fgenesh1_pm.chr_9_#_377, fgenesh1_pm.chr_9_#_411, fgenesh1_pm.chr_9_#_418, fgenesh1_pm.chr_9_#_420, fgenesh1_pm.chr_9_#_437, fgenesh1_pm.chr_9_#_453, fgenesh1_pm.chr_9_#_455, fgenesh1_pm.chr_9_#_468, fgenesh1_pm.chr_9_#_469, fgenesh1_pm.chr_9_#_51, fgenesh1_pm.chr_9_#_67, fgenesh1_pm.chr_9_#_83, fgenesh1_pm.chr_9_#_84, fgenesh1_pm.chr_9_#_85, gw1.1.1004.1, gw1.1.1045.1, gw1.1.1477.1, gw1.1.1488.1, gw1.1.1495.1, gw1.1.1535.1, gw1.1.218.1,
gw1.1.260.1, gw1.1.29.1, gw1.1.406.1, gw1.1.416.1, gw1.1.499.1, gw1.1.637.1, gw1.1.644.1, gw1.1.878.1, gw1.1.943.1, gw1.1.950.1, gw1.1.972.1, gw1.10.12.1, gw1.10.156.1, gw1.10.183.1, gw1.10.280.1, gw1.10.448.1, gw1.10.475.1, gw1.11.148.1, gw1.11.23.1, gw1.11.335.1, gw1.11.336.1, gw1.11.424.1, gw1.11.462.1, gw1.11.521.1, gw1.11.528.1,
gw1.11.634.1, gw1.11.64.1, gw1.11.644.1, gw1.11.760.1, gw1.11.796.1, gw1.11.817.1, gw1.11.821.1, gw1.11.840.1, gw1.11.845.1, gw1.11.895.1, gw1.11.940.1, gw1.12.105.1, gw1.12.204.1, gw1.12.282.1, gw1.12.36.1, gw1.12.408.1, gw1.12.424.1, gw1.12.455.1, gw1.12.47.1, gw1.12.472.1, gw1.12.561.1, gw1.12.605.1, gw1.12.626.1, gw1.12.67.1, gw1.12.691.1,
gw1.12.736.1, gw1.12.765.1, gw1.12.783.1, gw1.12.787.1, gw1.12.791.1, gw1.13.201.1, gw1.13.333.1, gw1.13.351.1, gw1.13.420.1, gw1.13.454.1, gw1.13.459.1, gw1.13.534.1, gw1.13.664.1, gw1.13.710.1, gw1.13.724.1, gw1.14.197.1, gw1.14.222.1, gw1.14.353.1, gw1.14.366.1, gw1.14.368.1, gw1.14.388.1, gw1.14.471.1, gw1.14.497.1, gw1.14.515.1, gw1.14.671.1,
gw1.14.696.1, gw1.14.712.1, gw1.14.729.1, gw1.14.85.1, gw1.15.112.1, gw1.15.135.1, gw1.15.137.1, gw1.15.184.1, gw1.15.225.1, gw1.15.232.1, gw1.15.277.1, gw1.15.280.1, gw1.15.91.1, gw1.16.144.1, gw1.16.181.1, gw1.16.233.1, gw1.16.265.1, gw1.16.384.1, gw1.16.419.1, gw1.16.580.1, gw1.16.74.1, gw1.17.121.1, gw1.17.132.1, gw1.17.285.1, gw1.18.23.1,
gw1.18.59.1, gw1.19.139.1, gw1.19.152.1, gw1.2.1083.1, gw1.2.161.1, gw1.2.282.1, gw1.2.297.1, gw1.2.459.1, gw1.2.59.1, gw1.2.644.1, gw1.2.883.1, gw1.2.908.1, gw1.2.959.1, gw1.2.982.1, gw1.20.109.1, gw1.20.140.1, gw1.20.191.1, gw1.20.249.1, gw1.20.335.1, gw1.20.350.1, gw1.20.361.1, gw1.20.373.1, gw1.20.399.1, gw1.20.401.1, gw1.20.408.1,
gw1.20.480.1, gw1.20.497.1, gw1.20.524.1, gw1.20.548.1, gw1.20.595.1, gw1.20.698.1, gw1.20.726.1, gw1.20.730.1, gw1.20.740.1, gw1.3.266.1, gw1.3.271.1, gw1.3.275.1, gw1.3.330.1, gw1.3.59.1, gw1.3.670.1, gw1.4.1125.1, gw1.4.1151.1, gw1.4.250.1, gw1.4.255.1, gw1.4.367.1, gw1.4.450.1, gw1.4.520.1, gw1.4.523.1, gw1.4.587.1, gw1.4.630.1,
gw1.4.686.1, gw1.4.813.1, gw1.4.988.1, gw1.5.1005.1, gw1.5.1115.1, gw1.5.1154.1, gw1.5.153.1, gw1.5.188.1, gw1.5.325.1, gw1.5.396.1, gw1.5.413.1, gw1.5.471.1, gw1.5.492.1, gw1.5.511.1, gw1.5.575.1, gw1.5.625.1, gw1.5.664.1, gw1.5.727.1, gw1.5.811.1, gw1.5.879.1, gw1.6.1007.1, gw1.6.104.1, gw1.6.1267.1, gw1.6.1345.1, gw1.6.1359.1,
gw1.6.1388.1, gw1.6.1440.1, gw1.6.1488.1, gw1.6.1594.1, gw1.6.318.1, gw1.6.571.1, gw1.6.589.1, gw1.6.629.1, gw1.6.631.1, gw1.6.665.1, gw1.6.69.1, gw1.6.808.1, gw1.6.863.1, gw1.6.894.1, gw1.6.905.1, gw1.6.93.1, gw1.7.1059.1, gw1.7.1060.1, gw1.7.1091.1, gw1.7.24.1, gw1.7.298.1, gw1.7.468.1, gw1.7.491.1, gw1.7.564.1, gw1.7.675.1,
gw1.7.691.1, gw1.7.7.1, gw1.7.822.1, gw1.7.938.1, gw1.7.962.1, gw1.8.111.1, gw1.8.143.1, gw1.8.170.1, gw1.8.357.1, gw1.8.393.1, gw1.8.430.1, gw1.8.568.1, gw1.8.576.1, gw1.8.620.1, gw1.8.664.1, gw1.8.7.1, gw1.8.730.1, gw1.8.754.1, gw1.8.847.1, gw1.8.849.1, gw1.9.1000.1, gw1.9.1061.1, gw1.9.1105.1, gw1.9.1153.1, gw1.9.1180.1,
gw1.9.1205.1, gw1.9.1311.1, gw1.9.135.1, gw1.9.1353.1, gw1.9.1357.1, gw1.9.1389.1, gw1.9.296.1, gw1.9.584.1, gw1.9.592.1, gw1.9.638.1, gw1.9.8.1, gw1.9.832.1, gw1.9.853.1, gw1.9.876.1, gw1.9.906.1

Regulon: gw1.8.732.1 targets
